L-valine degradation in Azospirillum lipoferum

Class: Amino-acid degradation. Proteins placed by automatic annotation (unreviewed entries).

Member: 3-hydroxyisobutyrate dehydrogenase (EC 1.1.1.31). Genes: mmsB (FZ942_11705, A0A5A9GQQ7)
  3-hydroxy-2-methylpropanoate + NAD(+) = 2-methyl-3-oxopropanoate + NADH + H(+) [RHEA:17681]
